Organism: Cajanus cajan. Proteins placed by automatic annotation (unreviewed entries).

Other members. Genes: KK1_009327 (A0A151TST7), KK1_005282 (A0A151U0C0)

Pathway: sucrose metabolism (glycan biosynthesis) in Cajanus cajan.
